# Predicted complex AHCYL1-AHCYL2-CAPN10-FAM13C and others
Organism: Homo sapiens
Complex Portal accession: CPX-19736

Components:
- AHCYL1 (S-adenosylhomocysteine hydrolase-like protein 1, UniProt O43865)
- PITX1 (Pituitary homeobox 1, UniProt P78337)
- FAM13C (Protein FAM13C, UniProt Q8NE31)
- AHCYL2 (S-adenosylhomocysteine hydrolase-like protein 2, UniProt Q96HN2)
- CAPN10 (Calpain-10, UniProt Q9HC96)

hu.MAP: huMAP3_14337.1
Evidence: machine learning method evidence used in automatic assertion (ECO:0008004)